# Ubiquinone and other terpenoid-quinone biosynthesis - Candidatus Nitrosoglobus terrae
KEGG pathway ntt00130
Organism: Candidatus Nitrosoglobus terrae (Prokaryotes > Bacteria > other Gammaproteobacteria > Nitrosoglobus)
Projected from a reference pathway through KEGG orthologs, so not all of it need apply to this organism.
Class: Metabolism > Metabolism of cofactors and vitamins

[Ubiquinone biosynthesis, prokaryotes, chorismate (+ polyprenyl-PP) => ubiquinol (module M00117, complete in this genome)]
1) Chorismate <=> 4-Hydroxybenzoate. 4-Hydroxybenzoate + Pyruvate <=> Chorismate (R01302, EC 4.1.3.40). Catalysed by chorismate lyase / 3-hydroxybenzoate synthase: TAO_1291.
2) 4-Hydroxybenzoate + all-trans-Polyprenyl diphosphate => 4-Hydroxy-3-polyprenylbenzoate. all-trans-Polyprenyl diphosphate + 4-Hydroxybenzoate <=> 4-Hydroxy-3-polyprenylbenzoate + Diphosphate (R05000, EC 2.5.1.39). Catalysed by 4-hydroxybenzoate polyprenyltransferase: TAO_0598.
3) 4-Hydroxy-3-polyprenylbenzoate => 2-Polyprenylphenol. 2-Polyprenylphenol + CO2 <=> 4-Hydroxy-3-polyprenylbenzoate (R04985, EC 4.1.1.98). Catalysed by 4-hydroxy-3-polyprenylbenzoate decarboxylase: TAO_0509; flavin prenyltransferase: TAO_0638.
4) 2-Polyprenylphenol => 2-Polyprenyl-6-hydroxyphenol. 2-Polyprenylphenol + NADPH + H+ + Oxygen <=> 2-Polyprenyl-6-hydroxyphenol + NADP+ + H2O (R08768, EC 1.14.13.240). Catalysed by 2-polyprenylphenol 6-hydroxylase: TAO_0391.
5) 2-Polyprenyl-6-hydroxyphenol => 2-Polyprenyl-6-methoxyphenol. 2-Polyprenyl-6-hydroxyphenol + S-Adenosyl-L-methionine <=> 2-Polyprenyl-6-methoxyphenol + S-Adenosyl-L-homocysteine (R08769, EC 2.1.1.222). Catalysed by 2-polyprenyl-6-hydroxyphenyl methylase / 3-demethylubiquinone-9 3-methyltransferase: TAO_0685.
6) 2-Polyprenyl-6-methoxyphenol => 2-Methoxy-6-all-trans-polyprenyl-1,4-benzoquinol. 2-Polyprenyl-6-methoxyphenol + Oxygen <=> 2-Methoxy-6-all-trans-polyprenyl-1,4-benzoquinol + H2O (R12658, EC 1.14.13.-). Catalysed by 2-octaprenyl-6-methoxyphenol hydroxylase: TAO_0392.
7) 2-Methoxy-6-all-trans-polyprenyl-1,4-benzoquinol => 5-Methoxy-2-methyl-3-(all-trans-polyprenyl)benzene-1,4-diol. S-Adenosyl-L-methionine + 2-Methoxy-6-all-trans-polyprenyl-1,4-benzoquinol <=> S-Adenosyl-L-homocysteine + 5-Methoxy-2-methyl-3-(all-trans-polyprenyl)benzene-1,4-diol (R09737, EC 2.1.1.201). Catalysed by demethylmenaquinone methyltransferase / 2-methoxy-6-polyprenyl-1,4-benzoquinol methylase: TAO_0641.
8) 5-Methoxy-2-methyl-3-(all-trans-polyprenyl)benzene-1,4-diol => 3-Demethylubiquinol. 5-Methoxy-2-methyl-3-(all-trans-polyprenyl)benzene-1,4-diol + Reduced acceptor + Oxygen <=> 3-Demethylubiquinol + Acceptor + H2O (R12067, EC 1.14.99.60). Catalysed by 3-demethoxyubiquinol 3-hydroxylase: TAO_1460.
9) 3-Demethylubiquinol => Ubiquinol. S-Adenosyl-L-methionine + 3-Demethylubiquinol <=> S-Adenosyl-L-homocysteine + Ubiquinol (R12657, EC 2.1.1.64). Catalysed by 2-polyprenyl-6-hydroxyphenyl methylase / 3-demethylubiquinone-9 3-methyltransferase: TAO_0685.

[Further reactions]
  Demethylmenaquinol => Menaquinol. Demethylmenaquinol + S-Adenosyl-L-methionine <=> Menaquinol + S-Adenosyl-L-homocysteine (R09736, EC 2.1.1.163). Catalysed by demethylmenaquinone methyltransferase / 2-methoxy-6-polyprenyl-1,4-benzoquinol methylase: TAO_0641.
  Phylloquinone => Phylloquinol. Phylloquinone + NADH + H+ <=> Phylloquinol + NAD+ (R03816, EC 1.6.5.2). Catalysed by NAD(P)H dehydrogenase (quinone): TAO_0880.
  Links 2-Polyprenyl-3-methyl-6-methoxy-1,4-benzoquinone and 2-Polyprenyl-3-methyl-5-hydroxy-6-methoxy-1,4-benzoquinone. 2-Polyprenyl-3-methyl-6-methoxy-1,4-benzoquinone + Reduced acceptor + Oxygen <=> 2-Polyprenyl-3-methyl-5-hydroxy-6-methoxy-1,4-benzoquinone + Acceptor + H2O (R08775, EC 1.14.13.-). Catalysed by 3-demethoxyubiquinol 3-hydroxylase: TAO_1460.
  Menaquinone => Menaquinol. Menaquinone + H+ + NADH <=> Menaquinol + NAD+ (R02964, EC 1.6.5.2). Catalysed by NAD(P)H dehydrogenase (quinone): TAO_0880.
  2-Polyprenyl-6-methoxyphenol + Oxygen <=> 2-Polyprenyl-6-methoxy-1,4-benzoquinone + H2O (R08773, EC 1.14.13.-). Catalysed by 2-octaprenyl-6-methoxyphenol hydroxylase: TAO_0392.
  2-Polyprenyl-6-methoxy-1,4-benzoquinone + S-Adenosyl-L-methionine <=> 2-Polyprenyl-3-methyl-6-methoxy-1,4-benzoquinone + S-Adenosyl-L-homocysteine (R08774). Catalysed by demethylmenaquinone methyltransferase / 2-methoxy-6-polyprenyl-1,4-benzoquinol methylase: TAO_0641.

[Modules complete in this genome]
  Ubiquinone biosynthesis, prokaryotes, chorismate (+ polyprenyl-PP) => ubiquinol (M00117)
